Organism: Latimeria chalumnae. Proteins placed by automatic annotation (unreviewed entries).

Member: 4-hydroxybenzoate polyprenyltransferase (EC 2.5.1.39). Genes: UBIAD1 (H3B8Q3)
  menadiol + (2E,6E,10E)-geranylgeranyl diphosphate = menaquinol-4 + diphosphate [RHEA:74083]
  all-trans-decaprenyl diphosphate + 4-hydroxybenzoate = 4-hydroxy-3-(all-trans-decaprenyl)benzoate + diphosphate [RHEA:44564]

Pathway: menaquinone biosynthesis (quinol/quinone metabolism) in Latimeria chalumnae.
